Organism: Ruminiclostridium papyrosolvens DSM 2782. Proteins placed by automatic annotation (unreviewed entries).

Member: long-chain-fatty-acyl-CoA reductase (EC 1.2.1.50). Genes: Cpap_3283 (F1T8M5)
  a long-chain fatty aldehyde + NADP(+) + CoA = a long-chain fatty acyl-CoA + NADPH + H(+) [RHEA:15437]

Pathway: fatty acid reduction for biolumincescence (lipid metabolism) in Ruminiclostridium papyrosolvens DSM 2782.
